MapMan bin: Cytoskeleton organisation > actin and tubulin folding > Prefoldin co-chaperone complex
Species: Capsicum annuum
Database: MapMan bin assignment (PLAZA 5.0)
Identifier: 20.3.2
Parent bin: Cytoskeleton organisation > actin and tubulin folding
Child terms with annotated genes: Cytoskeleton organisation > actin and tubulin folding > Prefoldin co-chaperone complex > component PFD1 (1); Cytoskeleton organisation > actin and tubulin folding > Prefoldin co-chaperone complex > component PFD2 (2); Cytoskeleton organisation > actin and tubulin folding > Prefoldin co-chaperone complex > component PFD3 (1); Cytoskeleton organisation > actin and tubulin folding > Prefoldin co-chaperone complex > component PFD4 (1); Cytoskeleton organisation > actin and tubulin folding > Prefoldin co-chaperone complex > component PFD5 (1); Cytoskeleton organisation > actin and tubulin folding > Prefoldin co-chaperone complex > component PFD6 (4)

Cytoskeleton organisation > actin and tubulin folding > Prefoldin co-chaperone complex > component PFD1 (1):
CAN.G54.10

Cytoskeleton organisation > actin and tubulin folding > Prefoldin co-chaperone complex > component PFD2 (2):
CAN.G1280.23, CAN.G136.5

Cytoskeleton organisation > actin and tubulin folding > Prefoldin co-chaperone complex > component PFD3 (1):
CAN.G945.3

Cytoskeleton organisation > actin and tubulin folding > Prefoldin co-chaperone complex > component PFD4 (1):
CAN.G134.94

Cytoskeleton organisation > actin and tubulin folding > Prefoldin co-chaperone complex > component PFD5 (1):
CAN.G282.46

Cytoskeleton organisation > actin and tubulin folding > Prefoldin co-chaperone complex > component PFD6 (4):
- CAN.G134.135
- CAN.G134.136
- CAN.G134.137
- CAN.G3523.1
